Pathway: Valine, leucine and isoleucine biosynthesis - Pseudonaja textilis (eastern brown snake)
KEGG pathway ptex00290
Organism: Pseudonaja textilis (eastern brown snake) (Eukaryotes > Animals > Reptiles > Squamata)
Projected from a reference pathway through KEGG orthologs, so not all of it need apply to this organism.
Class: Metabolism > Amino acid metabolism

Reactions:
  3-Methyl-2-oxobutanoic acid => L-Valine. L-Valine + 2-Oxoglutarate <=> 3-Methyl-2-oxobutanoic acid + L-Glutamate (R01214, EC 2.6.1.42). Catalysed by branched-chain amino acid aminotransferase: BCAT1 (113442832), BCAT2 (113443468).
  (S)-3-Methyl-2-oxopentanoic acid => L-Isoleucine. L-Isoleucine + 2-Oxoglutarate <=> (S)-3-Methyl-2-oxopentanoic acid + L-Glutamate (R02199, EC 2.6.1.42). Catalysed by branched-chain amino acid aminotransferase: BCAT1, BCAT2.
  L-Threonine => 2-Oxobutanoate. L-Threonine <=> 2-Oxobutanoate + Ammonia (R00996, EC 4.3.1.19). Catalysed by threonine dehydratase: 113443064; L-serine/L-threonine ammonia-lyase: SDS (113448105), SDSL (113448106).
  L-Leucine <=> 4-Methyl-2-oxopentanoate. L-Leucine + 2-Oxoglutarate <=> 4-Methyl-2-oxopentanoate + L-Glutamate (R01090, EC 2.6.1.42). Catalysed by branched-chain amino acid aminotransferase: BCAT1, BCAT2.
